eNOS activation

Organism: Dictyostelium discoideum
Source: Reactome R-DDI-203615; GO: nitric oxide metabolic process (GO:0046209)

Inferred computationally, by protein orthology, from the curated human pathway; names of forms and residue numbers follow that pathway's proteins.

References, PMID: 16722822, 11208594, 12482742, 10551886

Part of: Metabolism of nitric oxide: NOS3 activation and regulation

Steps in order, forming a cycle whose starting point here is arbitrary:

Step 1. Depalmitoylation of eNOS
palmitoylated, myristoylated eNOS dimer [plasma membrane] + 4 H2O [cytosol] => myristoylated eNOS dimer [cytosol] + 4 PALM [cytosol] + 4 H+ [cytosol]
Catalysed by: LYPLA1 dimer [cytosol], palmitoyl-(protein) hydrolase activity (EC 3.1.2.22)
Where:
  palmitoylated, myristoylated eNOS dimer = complex of 2 FAD(3-), 2 2xPalmC-MyrG-NOS3 (redB), 2 ferroheme, Zn2+, 2 FMN
  2xPalmC-MyrG-NOS3 (redB): with S-palmitoyl-L-cysteine at 15, S-palmitoyl-L-cysteine at 26, N-myristoylglycine at 2
  ferroheme = ferroheme b(2-)
  myristoylated eNOS dimer = complex of 2 FAD(3-), 2 BH4, 2 MyrG-NOS3 (redB), 2 ferroheme, Zn2+, 2 FMN
  BH4 = sapropterin
  MyrG-NOS3 (redB): with N-myristoylglycine at 2
  PALM = hexadecanoate
  LYPLA1 dimer = complex of 2 Homologues of LYPLA1
  Homologues of LYPLA1 = any of LYPLA1 (DDB_G0282005), LYPLA1 (DDB_G0268064)
References, PMID: 10551886
Followed by: step 2

Step 2. depalmitoylated eNOS translocates from plasma membrane
myristoylated eNOS dimer [cytosol] => myristoylated eNOS dimer [Golgi membrane]
References, PMID: 10559837
Followed by: step 3

Step 3. Palmitoylation of eNOS
MyrG-NOS3 (redB) [cytosol] + 2 PALM-CoA [cytosol] => 2xPalmC-MyrG-NOS3 (redB) [Golgi membrane] + 2 CoA-SH [cytosol]
Catalysed by: Homologues of ZDHHC21 [Golgi membrane], protein-cysteine S-palmitoyltransferase activity (EC 2.3.1.225)
Where:
  PALM-CoA = palmitoyl-CoA(4-)
  CoA-SH = coenzyme A(4-)
  Homologues of ZDHHC21 = any of ZDHHC21 (DDB_G0293930), ZDHHC21 (DDB_G0283039), ZDHHC21 (DDB_G0280329), ZDHHC21 (DDB_G0279395), ZDHHC21 (DDB_G0276017), ZDHHC21 (DDB_G0274251)
References, PMID: 8692835, 8626455, 16864653
Followed by: step 4

Step 4. eNOS translocation from Golgi to Caveolae
2 2xPalmC-MyrG-NOS3 (redB) [Golgi membrane] => palmitoylated, myristoylated eNOS dimer [plasma membrane]
References, PMID: 16722822, 11208594
Followed by: step 1

Step 5. Salvage - Sepiapterin is reduced to q-BH2
sepiapterin + NADPH + H+ => NADP+ + q-BH2
Compartment: cytosol
Catalysed by: p-SPR dimer, sepiapterin reductase (NADP+) activity (EC 1.1.1.153)
Where:
  sepiapterin = L-sepiapterin
  q-BH2 = L-erythro-7,8-dihydrobiopterin
  p-SPR dimer = complex of 2 p-S213-SPR (sprA)
  p-S213-SPR (sprA): with O-phospho-L-serine at 213
References, PMID: 18511317
Followed by: step 6

Step 6. BH2 binding can lead to eNOS uncoupling
p-S1177-eNOS:CaM:HSP90:p-AKT1:BH4 [plasma membrane] + q-BH2 [cytosol] => p-S1177-eNOS:CaM:HSP90:p-AKT1:BH2 [plasma membrane] + BH4 [cytosol]
Catalysed by: p-S1177-eNOS:CaM:HSP90:p-AKT1:BH4 [plasma membrane], tetrahydrobiopterin binding (active unit: phospho-2xPalmC-MyrG-p-S1177-NOS3 (redB))
Where:
  p-S1177-eNOS:CaM:HSP90:p-AKT1:BH4 = complex of BH4, p-S1177-eNOS:CaM:HSP90:p-AKT1
  p-S1177-eNOS:CaM:HSP90:p-AKT1 = complex of CALM1:4xCa2+, p-S1177-eNOS dimer, HSP90AA1 (hspD), Homologues of p-T308,S473-AKT1
  CALM1:4xCa2+ = complex of 4 Ca2+, Ghost homologue of CALM1
  p-S1177-eNOS dimer = complex of 2 phospho-2xPalmC-MyrG-p-S1177-NOS3 (redB), 2 FAD(3-), 2 BH4, 2 ferroheme, Zn2+, 2 FMN
  phospho-2xPalmC-MyrG-p-S1177-NOS3 (redB): with O-phospho-L-serine at 1177, S-palmitoyl-L-cysteine at 15, S-palmitoyl-L-cysteine at 26, N-myristoylglycine at 2
  Homologues of p-T308,S473-AKT1 = any of p-T308,S473-AKT1 (pkbA), p-T308,S473-AKT1 (DDB_G0288795)
  p-T308,S473-AKT1 (pkbA): with O-phospho-L-threonine at 308, O-phospho-L-serine at 473
  p-T308,S473-AKT1 (DDB_G0288795): with O-phospho-L-threonine at 308, O-phospho-L-serine at 473
  p-S1177-eNOS:CaM:HSP90:p-AKT1:BH2 = complex of CALM1:4xCa2+, q-BH2, p-S1177-eNOS dimer, HSP90AA1 (hspD), Homologues of p-T308,S473-AKT1
References, PMID: 11879202
Followed by: step 7

Step 7. NADPH + 2 O2 => H(+) + NADP(+) + 2 superoxide
2 O2 + NADPH => NADP+ + H+ + 2 O2.-
Compartment: cytosol
Catalysed by: p-S1177-eNOS:CaM:HSP90:p-AKT1:BH2 [plasma membrane], superoxide-generating NAD(P)H oxidase activity (active unit: phospho-2xPalmC-MyrG-p-S1177-NOS3 (redB)) (EC 1.6.3)
Where:
  O2.- = superoxide
References, PMID: 11879202

Step 8. AKT1 phosphorylates eNOS
eNOS:CaM:HSP90:p-AKT1 [plasma membrane] + ATP [cytosol] => p-S1177-eNOS:CaM:HSP90:p-AKT1 [plasma membrane] + ADP [cytosol] + H+ [cytosol]
Catalysed by: eNOS:CaM:HSP90:p-AKT1 [plasma membrane], protein serine/threonine kinase activity (active unit: Homologues of p-T308,S473-AKT1) (EC 2.7.11.-)
Where:
  eNOS:CaM:HSP90:p-AKT1 = complex of Homologues of p-T308,S473-AKT1, eNOS:CaM:HSP90
  eNOS:CaM:HSP90 = complex of CALM1:4Ca2+, palmitoylated, myristoylated eNOS dimer, HSP90AA1 (hspD)
  CALM1:4Ca2+ = complex of Ghost homologue of CALM1, 4 Ca2+
References, PMID: 10376602, 10376603, 10469573
Followed by: step 9

Step 9. The cofactor BH4 is required for electron transfer in the eNOS catalytic cycle
BH4 [cytosol] + p-S1177-eNOS:CaM:HSP90:p-AKT1 [plasma membrane] => p-S1177-eNOS:CaM:HSP90:p-AKT1:BH4 [plasma membrane]
Catalysed by: p-S1177-eNOS:CaM:HSP90:p-AKT1 [plasma membrane], tetrahydrobiopterin binding (active unit: phospho-2xPalmC-MyrG-p-S1177-NOS3 (redB))
References, PMID: 15476407, 19583767
Followed by: step 10

Step 10. NO biosynthesis
O2 + 2 L-Arg + 3 NADPH + H+ => 2 L-Citrulline + 2 NO + 4 H2O + 3 NADP+
Compartment: cytosol
Catalysed by: p-S1177-eNOS:CaM:HSP90:p-AKT1:BH4 [plasma membrane], nitric-oxide synthase activity (active unit: phospho-2xPalmC-MyrG-p-S1177-NOS3 (redB)) (EC 1.14.13.39)
Inhibited by: ADMA
Where:
  L-Arg = L-argininium(1+)
  L-Citrulline = L-citrulline zwitterion
  NO = nitric oxide
  ADMA = N(omega),N(omega)-dimethyl-L-argininium(1+)
References, PMID: 8782602, 1378832, 7526779, 9173876, 15467163

Participating genes (13): DDB_G0268064, DDB_G0274251, DDB_G0276017, DDB_G0279395, DDB_G0280329, DDB_G0282005, DDB_G0283039, DDB_G0288795, DDB_G0293930, hspD, pkbA, redB, sprA